Type II secretion/Type IV pili in Rugosibacter aromaticivorans Ca6

Genome GCF_000934545.1 (Betaproteobacteria); 19 of 27 orthologous groups present.

- FimT, Type IV pilus assembly protein FimT or FimU (COG4970): PG1C_RS13800 (WP_202637093.1, 211 aa)
- GspC, Type II secretion system/type IV pili GspC/PulC/PilP protein, contains PDZ domain (COG3031): PG1C_RS01785 (WP_202635736.1, 124 aa)
- GspD, Type II/type III secretion systems/type IV pilus secretin GspD/PulD/PilQ/YscC/InvG/EscC/HrcC,GspD/ SctC family (COG1450): PG1C_RS01780 (WP_237218249.1, 584 aa), PG1C_RS10510 (WP_237218155.1, 542 aa)
- GspE, Type II secretion system/type IV pilus assembly ATPase GspE/PulE/PilB (COG2804): PG1C_RS01825 (WP_202635744.1, 568 aa), PG1C_RS10240 (WP_202634688.1, 791 aa), PG1C_RS12295 (WP_202635037.1, 598 aa)
- GspF, Type II secretion system/type IV pilus membrane platform protein GspF/PulF/PilC (COG1459): PG1C_RS00900 (WP_202635578.1, 410 aa), PG1C_RS01820 (WP_202635743.1, 415 aa), PG1C_RS10525 (WP_202634733.1, 400 aa)
- GspL, Type II secretion system/type IV pilus alignment protein GspL/PulL/PilM (COG4972): PG1C_RS01800 (WP_202635739.1, 284 aa), PG1C_RS13015 (WP_202635164.1, 363 aa)
- GspM, Type II secretion system/type IV pilus alignment protein GspM/PulM/PilN (COG3166): PG1C_RS01795 (WP_202635738.1, 240 aa), PG1C_RS13010 (WP_202635163.1, 194 aa)
- GspO, Type II secretion system/type IV prepilin peptidase GspO/PulO/PilD (COG1989): PG1C_RS00895 (WP_202635577.1, 285 aa)
- GspO, Type II secretion system/type IV prepilin peptidase GspO/PulO/PilD (COG2165): PG1C_RS10550 (WP_202634738.1, 264 aa), PG1C_RS13820 (WP_202635299.1, 299 aa), PG1C_RS13830 (WP_202635301.1, 168 aa), PG1C_RS14775 (WP_202635741.1, 190 aa)
- ComE, Type II secretion system/DNA uptake membrane channel ComE/HofQ (COG4796): PG1C_RS12995 (WP_202635160.1, 723 aa)
- PilO, Type II secretion system/type IV pilus alignment protein PilO (COG3167): PG1C_RS01790 (WP_202635737.1, 235 aa), PG1C_RS13005 (WP_202635162.1, 244 aa)
- FimV, Type IV pilus assembly protein FimV (COG3170): PG1C_RS05575 (WP_202636410.1, 901 aa)
- PilE, Type IV pilus minor pilin/pseudopilin PilE (COG4968): PG1C_RS13805 (WP_269464908.1, 164 aa)
- PilF, Type IV pilus assembly pilotin PilF, contains TPR repeats (COG3063): PG1C_RS10515 (WP_202634732.1, 478 aa), PG1C_RS11025 (WP_202634817.1, 924 aa), PG1C_RS12185 (WP_284431827.1, 254 aa)
- PilT, Type IV pilus retraction ATPase PilT/PilU (COG2805): PG1C_RS13460 (WP_202635241.1, 347 aa)
- PilV, Type IV pilus minor pilin/pseudopilin PilV (COG4967): PG1C_RS13795 (WP_202635296.1, 177 aa), PG1C_RS13825 (WP_202635300.1, 178 aa)
- PilW, Type IV pilus minor pilin/pseudopilin PilW (COG4966): PG1C_RS13790 (WP_202637092.1, 391 aa)
- PilX, Type IV pilus assembly protein PilX (COG4726): PG1C_RS13785 (WP_202635295.1, 231 aa)
- PilY1, Type IV pilus tip-associated adhesin PilY1 (COG3419): PG1C_RS13780 (WP_202635294.1, 1320 aa)
Not found in this genome: EpsS (COG6003), GspN (COG6001), GspS (COG6002), PulJ (COG4795), PilA (COG4969), PilJ (COG6004), PilX2 (COG6006), PilY2 (COG6005)
